Formaldehyde degradation in Methylophaga frappieri

Class: One-carbon metabolism. Proteins placed by automatic annotation (unreviewed entries).

Sub-pathway: formate from formaldehyde (H(4)MPT route)
Step 3 of 5: methenyltetrahydromethanopterin cyclohydrolase (EC 3.5.4.27). Genes: mch (Q7C_1772, I1YJ20)
  5,10-methenyl-5,6,7,8-tetrahydromethanopterin + H2O = N(5)-formyl-5,6,7,8-tetrahydromethanopterin + H(+) [RHEA:19053]
Step 4 of 5: formylmethanofuran--tetrahydromethanopterin N-formyltransferase (EC 2.3.1.101). Genes: ffsA (Q7C_1963, I1YJL0)
  N-formylmethanofuran + 5,6,7,8-tetrahydromethanopterin + H(+) = N(5)-formyl-5,6,7,8-tetrahydromethanopterin + methanofuran [RHEA:18061]
